MapMan bin: Chromatin organisation > post-translational histone modification > histone lysine methylation > class-I histone methyltransferase activities > PRC2 histone methylation complex > associated protein factors > chromatin-silencing modulator (ALP1)
Species: Malus domestica
Database: MapMan bin assignment (PLAZA 5.0)
Identifier: 12.3.3.2.1.2.4
Parent bin: Chromatin organisation > post-translational histone modification > histone lysine methylation > class-I histone methyltransferase activities > PRC2 histone methylation complex > associated protein factors

Genes assigned to this bin (2):
- MD03G1260000
- MD11G1280300
